Pathway: Glyoxylate and dicarboxylate metabolism - Dokdonella koreensis
KEGG pathway dko00630
Organism: Dokdonella koreensis (Prokaryotes > Bacteria > other Gammaproteobacteria > Dokdonella)
Derived from the reference map by orthology, which does not show that the pathway is active here.
Class: Metabolism > Carbohydrate metabolism

Glyoxylate cycle (module M00012, complete in this genome):
Step 1: Acetyl-CoA + Oxaloacetate <=> Citrate. Citrate + CoA <=> Acetyl-CoA + H2O + Oxaloacetate (R00351, EC 2.3.3.1, 2.3.3.5). Catalysed by citrate synthase: I596_2679, I596_716; 2-methylcitrate synthase: I596_721.
Step 2: Citrate <=> cis-Aconitate. Citrate <=> cis-Aconitate + H2O (R01325, EC 4.2.1.3). Catalysed by aconitate hydratase: I596_1638; aconitate hydratase 2 / 2-methylisocitrate dehydratase: I596_1642.
Step 3: cis-Aconitate <=> Isocitrate. Isocitrate <=> cis-Aconitate + H2O (R01900, EC 4.2.1.3). Catalysed by aconitate hydratase: I596_1638; aconitate hydratase 2 / 2-methylisocitrate dehydratase: I596_1642.
Step 4: Isocitrate => Glyoxylate. Isocitrate <=> Succinate + Glyoxylate (R00479, EC 4.1.3.1). Catalysed by isocitrate/methylisocitrate lyase: I596_83.
Step 5: Acetyl-CoA + Glyoxylate <=> (S)-Malate. (S)-Malate + CoA <=> Acetyl-CoA + H2O + Glyoxylate (R00472, EC 2.3.3.9). Catalysed by malate synthase: I596_84.
Step 6: (S)-Malate <=> Oxaloacetate. (S)-Malate + NAD+ <=> Oxaloacetate + NADH + H+ (R00342, EC 1.1.1.37). Catalysed by malate dehydrogenase: I596_3073.

Photorespiration (module M00532, partly present):
Step 1: D-Ribulose 1,5-bisphosphate => 2-Phosphoglycolate + 3-Phospho-D-glycerate. D-Ribulose 1,5-bisphosphate + Oxygen <=> 3-Phospho-D-glycerate + 2-Phosphoglycolate (R03140, EC 4.1.1.39). Catalysed by ribulose-bisphosphate carboxylase large chain: I596_2491; ribulose-bisphosphate carboxylase small chain: I596_2492.
Step 2: 2-Phosphoglycolate => Glycolate. 2-Phosphoglycolate + H2O <=> Glycolate + Orthophosphate (R01334, EC 3.1.3.18). Catalysed by phosphoglycolate phosphatase: I596_2497, I596_899.
Step 3: Glycolate + Oxygen <=> Glyoxylate + Hydrogen peroxide. Reaction R00475. No gene is listed for this step.
Step 4: Hydrogen peroxide => Oxygen. 2 Hydrogen peroxide <=> Oxygen + 2 H2O (R00009, EC 1.11.1.6). Catalysed by catalase: I596_186, I596_2307.
Step 5: From the product of step 3: Glyoxylate + L-Glutamate => 2-Oxoglutarate + Glycine. Glycine + 2-Oxoglutarate <=> Glyoxylate + L-Glutamate (R00372, EC 2.6.1.44). Catalysed by alanine-glyoxylate transaminase / serine-glyoxylate transaminase / serine-pyruvate transaminase: I596_1563.
  Alternative to step 5: Glyoxylate => Glycine. L-Alanine + Glyoxylate <=> Pyruvate + Glycine (R00369, EC 2.6.1.44). Catalysed by alanine-glyoxylate transaminase / serine-glyoxylate transaminase / serine-pyruvate transaminase: I596_1563.
Step 6: Glycine => L-Serine. 5,10-Methylenetetrahydrofolate + Glycine + H2O <=> Tetrahydrofolate + L-Serine (R00945, EC 2.1.2.1). Catalysed by glycine hydroxymethyltransferase: I596_630.
Step 7: L-Serine + Glyoxylate <=> Hydroxypyruvate + Glycine (R00588, EC 2.6.1.45). Catalysed by alanine-glyoxylate transaminase / serine-glyoxylate transaminase / serine-pyruvate transaminase: I596_1563.
Step 8: Hydroxypyruvate => D-Glycerate. D-Glycerate + NAD+ <=> Hydroxypyruvate + NADH + H+ (R01388, EC 1.1.1.81). Catalysed by glyoxylate/hydroxypyruvate/2-ketogluconate reductase: I596_1672. Alternatively: D-Glycerate + NADP+ <=> Hydroxypyruvate + NADPH + H+ (R01392, EC 1.1.1.79, 1.1.1.81). Catalysed by glyoxylate/hydroxypyruvate/2-ketogluconate reductase: I596_1672.
Step 9: D-Glycerate => 3-Phospho-D-glycerate. ATP + D-Glycerate <=> ADP + 3-Phospho-D-glycerate (R01514, EC 2.7.1.31). Catalysed by D-glycerate 3-kinase: I596_699.
Step 10: From the product of step 7: Glycine => Ammonia. Glycine + Tetrahydrofolate + NAD+ <=> 5,10-Methylenetetrahydrofolate + Ammonia + CO2 + NADH + H+ (R01221, EC 1.4.1.27). Catalysed by glycine cleavage system P protein (glycine dehydrogenase) subunit 1: I596_710; glycine cleavage system P protein (glycine dehydrogenase) subunit 2: I596_3359; dihydrolipoyl dehydrogenase: I596_1435, I596_3130; glycine cleavage system T protein (aminomethyltransferase): I596_708; glycine cleavage system H protein: I596_709.

Further reactions:
  Acetyl-CoA => Acetoacetyl-CoA. 2 Acetyl-CoA <=> CoA + Acetoacetyl-CoA (R00238, EC 2.3.1.9). Catalysed by acetyl-CoA C-acetyltransferase: I596_1162, I596_135.
  Acetoacetyl-CoA => (R)-3-Hydroxybutanoyl-CoA. (R)-3-Hydroxybutanoyl-CoA + NADP+ <=> Acetoacetyl-CoA + NADPH + H+ (R01977, EC 1.1.1.36). Catalysed by acetoacetyl-CoA reductase: I596_1189, I596_1192.
  Formate <=> CO2. Formate + NAD+ <=> H+ + CO2 + NADH (R00519, EC 1.17.1.9). Catalysed by formate dehydrogenase major subunit: I596_1992, I596_1993, I596_207; formate dehydrogenase iron-sulfur subunit: I596_1991, I596_206; formate dehydrogenase subunit delta: I596_212; formate dehydrogenase subunit gamma: I596_1990, I596_205.
  Glycolaldehyde <=> Glycolate. Glycolaldehyde + NAD+ + H2O <=> Glycolate + NADH + H+ (R01333, EC 1.2.1.21). Catalysed by lactaldehyde dehydrogenase / glycolaldehyde dehydrogenase: I596_889.
  Glycolate <=> Glyoxylate. Glycolate + NADP+ <=> Glyoxylate + NADPH + H+ (R00465, EC 1.1.1.79). Catalysed by glyoxylate/hydroxypyruvate/2-ketogluconate reductase: I596_1672.
  L-Glutamate => L-Glutamine. ATP + L-Glutamate + Ammonia <=> ADP + Orthophosphate + L-Glutamine (R00253, EC 6.3.1.2). Catalysed by glutamine synthetase: I596_3683.
  Acetate => Acetyl-CoA. ATP + Acetate + CoA <=> AMP + Diphosphate + Acetyl-CoA (R00235, EC 6.2.1.1). Catalysed by acetyl-CoA synthetase: I596_72.
  N-Formylderivatives => Formate. N-Formyl-L-glutamate + H2O <=> Formate + L-Glutamate (R00525, EC 3.5.1.68). Catalysed by N-formylglutamate deformylase: I596_1813.

Compounds on the reference map, across all species:
Oxygen; CO2; Ammonia; Pyruvate; Acetyl-CoA; L-Glutamate; 2-Oxoglutarate; Hydrogen peroxide; Acetate; Oxaloacetate; Glycine; Succinate; Glyoxylate; L-Aspartate; Formate; L-Glutamine; L-Serine; Succinyl-CoA; Propanoyl-CoA; Glycerone phosphate; Butanoyl-CoA; (S)-Malate; Citrate; Glycolate; Hydroxypyruvate; 3-Phospho-D-glycerate; Oxalate; D-Glycerate; Glycolaldehyde; Isocitrate; Oxalyl-CoA; Acetoacetyl-CoA; cis-Aconitate; meso-Tartaric acid; 2-Phospho-D-glycerate; (S)-Methylmalonyl-CoA; Formyl-CoA; Crotonoyl-CoA; Pentanoyl-CoA; (R,R)-Tartaric acid; Dihydroxyfumarate; 2-Phosphoglycolate; 4-Hydroxy-2-oxoglutarate; 2-Hydroxy-3-oxopropanoate; D-Ribulose 1,5-bisphosphate; (R)-Methylmalonyl-CoA; Ethylene glycol; Mesaconate; 3-Ethylmalate; 3-Oxalomalate; 3-Propylmalate; Formyl phosphate; 2-Hydroxy-3-oxoadipate; 2-Hydroxy-3-oxosuccinate; trans-2,3-Epoxysuccinate; (R)-3-Hydroxybutanoyl-CoA; L-threo-3-Methylaspartate; L-Malyl-CoA; Iminoaspartate; L-erythro-3-Methylmalyl-CoA; 2-Methylfumaryl-CoA; N-Formylderivatives; (2S)-Ethylmalonyl-CoA; (2S)-Methylsuccinyl-CoA; D-erythro-3-Hydroxyaspartate; (2R)-Ethylmalonyl-CoA; D-Ribulose 1-phosphate

Modules complete in this genome:
  Glyoxylate cycle (M00012)
  Glycine cleavage system (M00621)

Related pathways:
  Glycolysis / Gluconeogenesis; Citrate cycle (TCA cycle); Pentose phosphate pathway; Ascorbate and aldarate metabolism; Fatty acid degradation; Purine metabolism; Alanine, aspartate and glutamate metabolism; Glycine, serine and threonine metabolism; Cysteine and methionine metabolism; Pyruvate metabolism; Carbon fixation by Calvin cycle; Vitamin B6 metabolism; Nitrogen metabolism
